MapMan bin: Cell cycle organisation > mitosis and meiosis > chromosome segregation > centromere assembly and maintenance > chromosome passenger complex (CPC)
Species: Avicennia marina
Database: MapMan bin assignment (PLAZA 5.0)
Identifier: 13.3.2.2.1
Parent bin: Cell cycle organisation > mitosis and meiosis > chromosome segregation > centromere assembly and maintenance
Child terms with annotated genes: Cell cycle organisation > mitosis and meiosis > chromosome segregation > centromere assembly and maintenance > chromosome passenger complex (CPC) > kinase component beta-AURORA (2); Cell cycle organisation > mitosis and meiosis > chromosome segregation > centromere assembly and maintenance > chromosome passenger complex (CPC) > component INCENP/WYRD (1); Cell cycle organisation > mitosis and meiosis > chromosome segregation > centromere assembly and maintenance > chromosome passenger complex (CPC) > component BORR (1)

Cell cycle organisation > mitosis and meiosis > chromosome segregation > centromere assembly and maintenance > chromosome passenger complex (CPC) > kinase component beta-AURORA (2):
MSTRG.20764, MSTRG.17210

Cell cycle organisation > mitosis and meiosis > chromosome segregation > centromere assembly and maintenance > chromosome passenger complex (CPC) > component INCENP/WYRD (1):
- MSTRG.6999

Cell cycle organisation > mitosis and meiosis > chromosome segregation > centromere assembly and maintenance > chromosome passenger complex (CPC) > component BORR (1):
MSTRG.14740
